Gut microbiome atlas model msp_0064: Phenylalanine, tyrosine and tryptophan biosynthesis
Organism: unclassified Bacteroidales [Alistipes] sp. CAG:435 (metagenomic species pangenome msp_0064)
14 reactions.
The model file names no subsystems; reactions are grouped by the subsystem or pathway that their identifiers have in BiGG, VMH, KEGG or MetaCyc, so a group may be only a fragment of its pathway.

reaction | equation | compartment | EC | gene rule | PMID
rxn00474: L-Serine hydro-lyase (adding indoleglycerol-phosphate) | L-Serine + indol => H2O + L-Tryptophan | cytosol | 4.2.1.20 | - | -
rxn00490: L-Arogenate hydro-lyase (decarboxylating) | H+ + Pretyrosine => H2O + CO2 + L-Phenylalanine | cytosol | 4.2.1.51, 4.2.1.91 | - | -
rxn01270: L-Aspartate:2-oxoglutarate aminotransferase | Oxaloacetate + Pretyrosine <=> L-Aspartate + Prephenate | cytosol | 2.6.1.57, 2.6.1.78 | - | -
rxn01000: Prephenate hydro-lyase (decarboxylating) | H+ + Prephenate => H2O + CO2 + Phenylpyruvate | cytosol | 4.2.1.51, 4.2.1.91 | - | -
rxn01268: Prephenate:NAD+ oxidoreductase(decarboxylating) | NAD + Prephenate => NADH + CO2 + p-hydroxyphenylpyruvate | cytosol | 1.3.1.12, 1.3.1.43, 1.3.1.52 | - | -
rxn01332: Phosphoenolpyruvate:D-erythrose-4-phosphate | H2O + Phosphoenolpyruvate + D-Erythrose4-phosphate => Phosphate + H+ + DAHP | cytosol | 2.5.1.54, 4.1.2.15 | - | -
rxn02212: 2-Dehydro-3-deoxy-D-arabino-heptonate 7-phosphate phosphate-lyase | DAHP => Phosphate + H+ + 5-Dehydroquinate | cytosol | 4.2.3.4, 4.6.1.3 | - | -
rxn02213: 3-Dehydroquinate hydro-lyase | 5-Dehydroquinate => H2O + 3-Dehydroshikimate | cytosol | 4.2.1.10 | - | -
rxn01740: Shikimate:NADP+ 5-oxidoreductase | NADP + Shikimate <=> NADPH + H+ + 3-Dehydroshikimate | cytosol | 1.1.1.25, 1.1.1.282 | - | -
rxn01682: (1S,2R)-1-C-(indol-3-yl)glycerol 3-phosphate | Glyceraldehyde3-phosphate + indol => Indoleglycerol phosphate | cytosol | 4.1.2.8, 4.2.1.20 | - | -
rxn01739: ATP:shikimate 3-phosphotransferase | ATP + Shikimate => ADP + 3-phosphoshikimate | cytosol | 2.7.1.71 | - | -
rxn02476: Phosphoenolpyruvate:3-phosphoshikimate | Phosphoenolpyruvate + 3-phosphoshikimate <=> Phosphate + H+ + 5-O--1-Carboxyvinyl-3-phosphoshikimate | cytosol | 2.5.1.19 | - | -
rxn01255: 5-O-(1-Carboxyvinyl)-3-phosphoshikimate phosphate-lyase | 5-O--1-Carboxyvinyl-3-phosphoshikimate => Phosphate + H+ + Chorismate | cytosol | 4.2.3.5 | - | -
rxn01256: Chorismate pyruvatemutase | Chorismate => Prephenate | cytosol | 5.4.99.5 | - | -